Organism: Humulus lupulus

Inferred computationally, by protein orthology, from the curated rice pathway; names of forms and residue numbers follow that pathway's proteins.

Steps:

Step 1: sucrose+sucrose->1-kestotriose+beta-D-glucose
Equation: 2 Suc → 1-kestotriose + beta-D-glucose
Location: cytosol
Enzyme or catalyst: HUMLU_hap_000254F_003.g1.t2, sucrose 1F-fructosyltransferase activity (EC 2.4.1.99)
Where:
  Suc = sucrose
  1-kestotriose = 1-kestose
  beta-D-glucose = D-glucopyranose

Members (1): HUMLU_hap_000254F_003.g1.t2

Name of the pathway: Fructan biosynthesis
Plant Reactome R-HLH-1119360; GO: fructan biosynthetic process (GO:0010146)

Parent pathway: Carbohydrate metabolism